RPS6KA6
Organism: Homo sapiens

Predicted complexes listed under this subunit:
1. OSGIN1, RPS6KA6 [hu.MAP, hu.MAP2, hu.MAP3]